# Nucleotide excision repair - Parerythrobacter aurantius
KEGG pathway paui03420
Organism: Parerythrobacter aurantius (Prokaryotes > Bacteria > Alphaproteobacteria > Parerythrobacter)
Projected from a reference pathway through KEGG orthologs, so not all of it need apply to this organism.
Only part of this genome's gene assignments is listed here.
Class: Genetic Information Processing > Replication and repair

## Genes
  ligA (WAB17_11045): DNA ligase (NAD+) [K01972; EC 6.5.1.2]
  polA (WAB17_04850): DNA polymerase I [K02335; EC 2.7.7.7]
  uvrB (WAB17_09145): excinuclease ABC subunit B [K03702]
  mfd (WAB17_13105): transcription-repair coupling factor (superfamily II helicase) [K03723; EC 5.6.2.4]
